L-histidine degradation into L-glutamate in Acinetobacter bereziniae LMG 1003 = CIP 70.12

Class: Amino-acid degradation. Proteins placed by automatic annotation (unreviewed entries).

Sub-pathway: N-formimidoyl-L-glutamate from L-histidine
Step 1 of 3: histidine ammonia-lyase (EC 4.3.1.3). Genes: hutH (F938_01030, N9F647)
  L-histidine = trans-urocanate + NH4(+) [RHEA:21232]
Step 2 of 3: urocanate hydratase (EC 4.2.1.49). Genes: hutU (F938_01031, N9DR31)
  4-imidazolone-5-propanoate = trans-urocanate + H2O [RHEA:13101]
Step 3 of 3: imidazolonepropionase (EC 3.5.2.7). Genes: hutI (F938_01028, N9F6B3)
  4-imidazolone-5-propanoate + H2O = N-formimidoyl-L-glutamate [RHEA:23660]

Sub-pathway: L-glutamate from N-formimidoyl-L-glutamate (hydrolase route)
Step 1 of 1: formimidoylglutamase (EC 3.5.3.8). Genes: hutG (F938_01027, N9DQ57)
  N-formimidoyl-L-glutamate + H2O = formamide + L-glutamate [RHEA:22492]
